Organism: Phytohabitans houttuyneae. Proteins placed by automatic annotation (unreviewed entries).

Member: 5-amino-6-(D-ribitylamino)uracil--L-tyrosine 4-hydroxyphenyl transferase (EC 2.5.1.147); 7,8-didemethyl-8-hydroxy-5-deazariboflavin synthase (EC 4.3.1.32). Genes: fbiC (Phou_048940, A0A6V8KAB2)
  5-amino-6-(D-ribitylamino)uracil + L-tyrosine + S-adenosyl-L-methionine = 5-amino-5-(4-hydroxybenzyl)-6-(D-ribitylimino)-5,6-dihydrouracil + 2-iminoacetate + 5'-deoxyadenosine + L-methionine + H(+) [RHEA:55200]
  5-amino-5-(4-hydroxybenzyl)-6-(D-ribitylimino)-5,6-dihydrouracil + S-adenosyl-L-methionine = 7,8-didemethyl-8-hydroxy-5-deazariboflavin + 5'-deoxyadenosine + L-methionine + NH4(+) + H(+) [RHEA:55204]

Pathway: coenzyme F0 biosynthesis (cofactor biosynthesis) in Phytohabitans houttuyneae.
